A KEGG organism pathway
Organism: Gracilibacillus caseinilyticus (Prokaryotes > Bacteria > Bacilli > Gracilibacillus)
Derived from the reference map by orthology, which does not show that the pathway is active here.

Reactions
- 1D-myo-Inositol 3-phosphate => myo-Inositol. 1D-myo-Inositol 3-phosphate + H2O <=> myo-Inositol + Orthophosphate (R01187, EC 3.1.3.25). Catalysed by myo-inositol-1(or 4)-monophosphatase: MUN88_18390.
- Inositol 1-phosphate => myo-Inositol. Inositol 1-phosphate + H2O <=> myo-Inositol + Orthophosphate (R01185, EC 3.1.3.25). Catalysed by myo-inositol-1(or 4)-monophosphatase: MUN88_18390.
- Glycerone phosphate => D-Glyceraldehyde 3-phosphate. D-Glyceraldehyde 3-phosphate <=> Glycerone phosphate (R01015, EC 5.3.1.1). Catalysed by triosephosphate isomerase (TIM): tpiA (MUN88_19710).
- myo-Inositol 4-phosphate => myo-Inositol. myo-Inositol 4-phosphate + H2O <=> myo-Inositol + Orthophosphate (R01186, EC 3.1.3.25). Catalysed by myo-inositol-1(or 4)-monophosphatase: MUN88_18390.

Name of this pathway: Inositol phosphate metabolism - Gracilibacillus caseinilyticus
KEGG pathway gcs00562
Class: Metabolism > Carbohydrate metabolism
